Organism: Vanilla planifolia
Source: MapMan bin assignment (PLAZA 5.0)

Genes assigned to this bin (1):
- HPP92_019158

MapMan bin: Nucleotide metabolism > pyrimidines > phosphotransfers > plastidial UMP kinase (PUMPKIN)
Identifier: 6.2.3.2
Parent bin: Nucleotide metabolism > pyrimidines > phosphotransfers
